Fatty acid biosynthesis - Acididesulfobacillus acetoxydans
KEGG pathway aacx00061
Organism: Acididesulfobacillus acetoxydans (Prokaryotes > Bacteria > Clostridia > Acididesulfobacillus)
Projected from a reference pathway through KEGG orthologs, so not all of it need apply to this organism.
Class: Metabolism > Lipid metabolism

Fatty acid biosynthesis, elongation (module M00083, complete in this genome):
1) Acetyl-[acyl-carrier protein] + Malonyl-[acyl-carrier protein] => Acetoacetyl-[acp]. Acetyl-[acyl-carrier protein] + Malonyl-[acyl-carrier protein] <=> Acetoacetyl-[acp] + CO2 + Acyl-carrier protein (R04355, EC 2.3.1.179). Catalysed by 3-oxoacyl-[acyl-carrier-protein] synthase II: DEACI_2661, DEACI_3403.
2) Acetoacetyl-[acp] <=> (3R)-3-Hydroxybutanoyl-[acyl-carrier protein]. (3R)-3-Hydroxybutanoyl-[acyl-carrier protein] + NADP+ <=> Acetoacetyl-[acp] + NADPH + H+ (R04533, EC 1.1.1.100). Catalysed by 3-oxoacyl-[acyl-carrier protein] reductase: DEACI_1762, DEACI_3406, DEACI_3474.
3) (3R)-3-Hydroxybutanoyl-[acyl-carrier protein] <=> But-2-enoyl-[acyl-carrier protein]. (3R)-3-Hydroxybutanoyl-[acyl-carrier protein] <=> But-2-enoyl-[acyl-carrier protein] + H2O (R04428, EC 4.2.1.59). Catalysed by 3-hydroxyacyl-[acyl-carrier-protein] dehydratase: DEACI_0341.
4) But-2-enoyl-[acyl-carrier protein] <=> Butyryl-[acp]. Butyryl-[acp] + NAD+ <=> But-2-enoyl-[acyl-carrier protein] + NADH + H+ (R04429, EC 1.3.1.9). Catalysed by enoyl-[acyl-carrier protein] reductase II: DEACI_3408.
5) Butyryl-[acp] + Malonyl-[acyl-carrier protein] => 3-Oxohexanoyl-[acp]. Butyryl-[acp] + Malonyl-[acyl-carrier protein] <=> 3-Oxohexanoyl-[acp] + CO2 + Acyl-carrier protein (R04952, EC 2.3.1.179). Catalysed by 3-oxoacyl-[acyl-carrier-protein] synthase II: DEACI_2661, DEACI_3403.
6) 3-Oxohexanoyl-[acp] <=> (3R)-3-Hydroxyhexanoyl-[acyl-carrier protein]. (3R)-3-Hydroxyhexanoyl-[acyl-carrier protein] + NADP+ <=> 3-Oxohexanoyl-[acp] + NADPH + H+ (R04953, EC 1.1.1.100). Catalysed by 3-oxoacyl-[acyl-carrier protein] reductase: DEACI_1762, DEACI_3406, DEACI_3474.
7) (3R)-3-Hydroxyhexanoyl-[acyl-carrier protein] <=> trans-Hex-2-enoyl-[acp]. (3R)-3-Hydroxyhexanoyl-[acyl-carrier protein] <=> trans-Hex-2-enoyl-[acp] + H2O (R04954, EC 4.2.1.59). Catalysed by 3-hydroxyacyl-[acyl-carrier-protein] dehydratase: DEACI_0341.
8) trans-Hex-2-enoyl-[acp] <=> Hexanoyl-[acp]. Hexanoyl-[acp] + NAD+ <=> trans-Hex-2-enoyl-[acp] + NADH + H+ (R04955, EC 1.3.1.9). Catalysed by enoyl-[acyl-carrier protein] reductase II: DEACI_3408.
9) Hexanoyl-[acp] + Malonyl-[acyl-carrier protein] => 3-Oxooctanoyl-[acp]. Hexanoyl-[acp] + Malonyl-[acyl-carrier protein] <=> 3-Oxooctanoyl-[acp] + CO2 + Acyl-carrier protein (R04957, EC 2.3.1.179). Catalysed by 3-oxoacyl-[acyl-carrier-protein] synthase II: DEACI_2661, DEACI_3403.
10) 3-Oxooctanoyl-[acp] <=> (3R)-3-Hydroxyoctanoyl-[acyl-carrier protein]. (3R)-3-Hydroxyoctanoyl-[acyl-carrier protein] + NADP+ <=> 3-Oxooctanoyl-[acp] + NADPH + H+ (R04536, EC 1.1.1.100). Catalysed by 3-oxoacyl-[acyl-carrier protein] reductase: DEACI_1762, DEACI_3406, DEACI_3474.
11) (3R)-3-Hydroxyoctanoyl-[acyl-carrier protein] <=> trans-Oct-2-enoyl-[acp]. (3R)-3-Hydroxyoctanoyl-[acyl-carrier protein] <=> trans-Oct-2-enoyl-[acp] + H2O (R04537, EC 4.2.1.59). Catalysed by 3-hydroxyacyl-[acyl-carrier-protein] dehydratase: DEACI_0341.
12) trans-Oct-2-enoyl-[acp] <=> Octanoyl-[acp]. Octanoyl-[acp] + NAD+ <=> trans-Oct-2-enoyl-[acp] + NADH + H+ (R04958, EC 1.3.1.9). Catalysed by enoyl-[acyl-carrier protein] reductase II: DEACI_3408.
13) Octanoyl-[acp] + Malonyl-[acyl-carrier protein] => 3-Oxodecanoyl-[acp]. Octanoyl-[acp] + Malonyl-[acyl-carrier protein] <=> 3-Oxodecanoyl-[acp] + CO2 + Acyl-carrier protein (R04960, EC 2.3.1.179). Catalysed by 3-oxoacyl-[acyl-carrier-protein] synthase II: DEACI_2661, DEACI_3403.
14) 3-Oxodecanoyl-[acp] <=> (3R)-3-Hydroxydecanoyl-[acyl-carrier protein]. (3R)-3-Hydroxydecanoyl-[acyl-carrier protein] + NADP+ <=> 3-Oxodecanoyl-[acp] + NADPH (R04534, EC 1.1.1.100). Catalysed by 3-oxoacyl-[acyl-carrier protein] reductase: DEACI_1762, DEACI_3406, DEACI_3474.
15) (3R)-3-Hydroxydecanoyl-[acyl-carrier protein] <=> trans-Dec-2-enoyl-[acp]. (3R)-3-Hydroxydecanoyl-[acyl-carrier protein] <=> trans-Dec-2-enoyl-[acp] + H2O (R04535, EC 4.2.1.59). Catalysed by 3-hydroxyacyl-[acyl-carrier-protein] dehydratase: DEACI_0341.
16) trans-Dec-2-enoyl-[acp] <=> Decanoyl-[acp]. Decanoyl-[acp] + NAD+ <=> trans-Dec-2-enoyl-[acp] + NADH + H+ (R04961, EC 1.3.1.9). Catalysed by enoyl-[acyl-carrier protein] reductase II: DEACI_3408.
17) Decanoyl-[acp] + Malonyl-[acyl-carrier protein] => 3-Oxododecanoyl-[acp]. Decanoyl-[acp] + Malonyl-[acyl-carrier protein] <=> 3-Oxododecanoyl-[acp] + CO2 + Acyl-carrier protein (R04963, EC 2.3.1.179). Catalysed by 3-oxoacyl-[acyl-carrier-protein] synthase II: DEACI_2661, DEACI_3403.
18) 3-Oxododecanoyl-[acp] <=> (3R)-3-Hydroxydodecanoyl-[acyl-carrier protein]. (3R)-3-Hydroxydodecanoyl-[acyl-carrier protein] + NADP+ <=> 3-Oxododecanoyl-[acp] + NADPH + H+ (R04964, EC 1.1.1.100). Catalysed by 3-oxoacyl-[acyl-carrier protein] reductase: DEACI_1762, DEACI_3406, DEACI_3474.
19) (3R)-3-Hydroxydodecanoyl-[acyl-carrier protein] <=> trans-Dodec-2-enoyl-[acp]. (3R)-3-Hydroxydodecanoyl-[acyl-carrier protein] <=> trans-Dodec-2-enoyl-[acp] + H2O (R04965, EC 4.2.1.59). Catalysed by 3-hydroxyacyl-[acyl-carrier-protein] dehydratase: DEACI_0341.
20) trans-Dodec-2-enoyl-[acp] <=> Dodecanoyl-[acyl-carrier protein]. Dodecanoyl-[acyl-carrier protein] + NAD+ <=> trans-Dodec-2-enoyl-[acp] + NADH + H+ (R04724, EC 1.3.1.9). Catalysed by enoyl-[acyl-carrier protein] reductase II: DEACI_3408.
21) Dodecanoyl-[acyl-carrier protein] + Malonyl-[acyl-carrier protein] => 3-Oxotetradecanoyl-[acp]. Dodecanoyl-[acyl-carrier protein] + Malonyl-[acyl-carrier protein] <=> 3-Oxotetradecanoyl-[acp] + CO2 + Acyl-carrier protein (R04726, EC 2.3.1.179). Catalysed by 3-oxoacyl-[acyl-carrier-protein] synthase II: DEACI_2661, DEACI_3403.
22) 3-Oxotetradecanoyl-[acp] <=> (3R)-3-Hydroxytetradecanoyl-[acyl-carrier protein]. (3R)-3-Hydroxytetradecanoyl-[acyl-carrier protein] + NADP+ <=> 3-Oxotetradecanoyl-[acp] + NADPH + H+ (R04566, EC 1.1.1.100). Catalysed by 3-oxoacyl-[acyl-carrier protein] reductase: DEACI_1762, DEACI_3406, DEACI_3474.
23) (3R)-3-Hydroxytetradecanoyl-[acyl-carrier protein] <=> trans-Tetradec-2-enoyl-[acp]. (3R)-3-Hydroxytetradecanoyl-[acyl-carrier protein] <=> trans-Tetradec-2-enoyl-[acp] + H2O (R04568, EC 4.2.1.59). Catalysed by 3-hydroxyacyl-[acyl-carrier-protein] dehydratase: DEACI_0341.
24) trans-Tetradec-2-enoyl-[acp] <=> Tetradecanoyl-[acp]. Tetradecanoyl-[acp] + NAD+ <=> trans-Tetradec-2-enoyl-[acp] + NADH + H+ (R04966, EC 1.3.1.9). Catalysed by enoyl-[acyl-carrier protein] reductase II: DEACI_3408.
25) Tetradecanoyl-[acp] + Malonyl-[acyl-carrier protein] => 3-Oxohexadecanoyl-[acp]. Tetradecanoyl-[acp] + Malonyl-[acyl-carrier protein] <=> 3-Oxohexadecanoyl-[acp] + CO2 + Acyl-carrier protein (R04968, EC 2.3.1.179). Catalysed by 3-oxoacyl-[acyl-carrier-protein] synthase II: DEACI_2661, DEACI_3403.
26) 3-Oxohexadecanoyl-[acp] <=> (3R)-3-Hydroxypalmitoyl-[acyl-carrier protein]. (3R)-3-Hydroxypalmitoyl-[acyl-carrier protein] + NADP+ <=> 3-Oxohexadecanoyl-[acp] + NADPH + H+ (R04543, EC 1.1.1.100). Catalysed by 3-oxoacyl-[acyl-carrier protein] reductase: DEACI_1762, DEACI_3406, DEACI_3474.
27) (3R)-3-Hydroxypalmitoyl-[acyl-carrier protein] <=> trans-Hexadec-2-enoyl-[acp]. (3R)-3-Hydroxypalmitoyl-[acyl-carrier protein] <=> trans-Hexadec-2-enoyl-[acp] + H2O (R04544, EC 4.2.1.59). Catalysed by 3-hydroxyacyl-[acyl-carrier-protein] dehydratase: DEACI_0341.
28) trans-Hexadec-2-enoyl-[acp] <=> Hexadecanoyl-[acp]. Hexadecanoyl-[acp] + NAD+ <=> trans-Hexadec-2-enoyl-[acp] + NADH + H+ (R04969, EC 1.3.1.9). Catalysed by enoyl-[acyl-carrier protein] reductase II: DEACI_3408.

Fatty acid biosynthesis, initiation (module M00082, partly present):
1) Acetyl-CoA <=> Malonyl-CoA. ATP + Acetyl-CoA + HCO3- <=> ADP + Orthophosphate + Malonyl-CoA (R00742, EC 6.4.1.2). Catalysed by acetyl-CoA carboxylase, biotin carboxylase subunit: DEACI_2481, DEACI_2803; acetyl-CoA carboxylase carboxyl transferase subunit alpha: DEACI_2943; acetyl-CoA carboxylase carboxyl transferase subunit beta: DEACI_2944.
2) Malonyl-CoA => Malonyl-[acyl-carrier protein]. Malonyl-CoA + Acyl-carrier protein <=> CoA + Malonyl-[acyl-carrier protein] (R01626, EC 2.3.1.39). Catalysed by [acyl-carrier-protein] S-malonyltransferase: DEACI_3407.
3) From the substrate of step 1: Acetyl-CoA => Acetyl-[acyl-carrier protein]. Reaction R01624. No gene is listed for this step.
4) Acetyl-[acyl-carrier protein] + Malonyl-[acyl-carrier protein] => Acetoacetyl-[acp]. Reaction R04355 (DEACI_2661, DEACI_3403), as in step 1 of module M00083.
Alternative to steps 3-4: Acetyl-CoA + Malonyl-[acyl-carrier protein] => Acetoacetyl-[acp]. Acetyl-CoA + Malonyl-[acyl-carrier protein] <=> Acetoacetyl-[acp] + CoA + CO2 (R10707, EC 2.3.1.180). Catalysed by 3-oxoacyl-[acyl-carrier-protein] synthase III: DEACI_3409, DEACI_0036.

Further reactions:
Hexadecanoic acid => Palmitoyl-CoA. ATP + Hexadecanoic acid + CoA <=> AMP + Palmitoyl-CoA + Diphosphate (R01280, EC 6.2.1.3). Catalysed by long-chain-fatty-acid---CoA ligase: DEACI_1789, DEACI_1854, DEACI_1873, DEACI_2301.
Acyl-[acyl-carrier protein] + Malonyl-[acyl-carrier protein] => 3-Oxoacyl-[acyl-carrier protein]. Acyl-[acyl-carrier protein] + Malonyl-[acyl-carrier protein] <=> 3-Oxoacyl-[acyl-carrier protein] + CO2 + Acyl-carrier protein (R02768, EC 2.3.1.179). Catalysed by 3-oxoacyl-[acyl-carrier-protein] synthase II: DEACI_2661, DEACI_3403.
3-Oxoacyl-[acyl-carrier protein] <=> (3R)-3-Hydroxyacyl-[acyl-carrier protein]. (3R)-3-Hydroxyacyl-[acyl-carrier protein] + NADP+ <=> 3-Oxoacyl-[acyl-carrier protein] + NADPH + H+ (R02767, EC 1.1.1.100). Catalysed by 3-oxoacyl-[acyl-carrier protein] reductase: DEACI_1762, DEACI_3406, DEACI_3474.
(3R)-3-Hydroxyacyl-[acyl-carrier protein] <=> trans-2,3-Dehydroacyl-[acyl-carrier protein]. (3R)-3-Hydroxyacyl-[acyl-carrier protein] <=> trans-2,3-Dehydroacyl-[acyl-carrier protein] + H2O (R10208, EC 4.2.1.59). Catalysed by 3-hydroxyacyl-[acyl-carrier-protein] dehydratase: DEACI_0341.
trans-2,3-Dehydroacyl-[acyl-carrier protein] <=> Acyl-[acyl-carrier protein]. Acyl-[acyl-carrier protein] + NAD+ <=> trans-2,3-Dehydroacyl-[acyl-carrier protein] + NADH + H+ (R01403, EC 1.3.1.9). Catalysed by enoyl-[acyl-carrier protein] reductase II: DEACI_3408.
Hexadecanoyl-[acp] + Malonyl-[acyl-carrier protein] => 3-Oxostearoyl-[acp]. Hexadecanoyl-[acp] + Malonyl-[acyl-carrier protein] <=> 3-Oxostearoyl-[acp] + Acyl-carrier protein + CO2 (R07762, EC 2.3.1.179). Catalysed by 3-oxoacyl-[acyl-carrier-protein] synthase II: DEACI_2661, DEACI_3403.
3-Oxostearoyl-[acp] <=> (3R)-3-Hydroxyoctadecanoyl-[acyl-carrier protein]. 3-Oxostearoyl-[acp] + NADPH + H+ <=> (3R)-3-Hydroxyoctadecanoyl-[acyl-carrier protein] + NADP+ (R07763, EC 1.1.1.100). Catalysed by 3-oxoacyl-[acyl-carrier protein] reductase: DEACI_1762, DEACI_3406, DEACI_3474.
(3R)-3-Hydroxyoctadecanoyl-[acyl-carrier protein] <=> (2E)-Octadecenoyl-[acp]. (3R)-3-Hydroxyoctadecanoyl-[acyl-carrier protein] <=> (2E)-Octadecenoyl-[acp] + H2O (R07764, EC 2.3.1.-, 4.2.1.-). Catalysed by 3-hydroxyacyl-[acyl-carrier-protein] dehydratase: DEACI_0341.
(2E)-Octadecenoyl-[acp] <=> Octadecanoyl-[acyl-carrier protein]. (2E)-Octadecenoyl-[acp] + NADH + H+ <=> Octadecanoyl-[acyl-carrier protein] + NAD+ (R07765, EC 1.3.1.9). Catalysed by enoyl-[acyl-carrier protein] reductase II: DEACI_3408.
Long-chain fatty acid => Long-chain acyl-CoA. ATP + Long-chain fatty acid + CoA <=> AMP + Diphosphate + Long-chain acyl-CoA (R00390, EC 6.2.1.3). Catalysed by long-chain-fatty-acid---CoA ligase: DEACI_1789, DEACI_1854, DEACI_1873, DEACI_2301.

Other genes on the map:
DEACI_3405: carrier acyl phosphopantetheine acp acid fatty biosynthesis lipid synthesis chloroplast [K02078]

Modules complete in this genome:
beta-Oxidation, acyl-CoA synthesis (M00086)
Fatty acid biosynthesis, elongation (M00083)
